Cpne6
Organism: Mus musculus (translated from human by orthology)
Identifier: Q9Z140
Protein name: Copine-6

Regulation collected from pathway and interaction resources:
- Binding partners, no direction known: Ak5 [HPRD, SPIKE; PMID 16169070]